# Lipopolysaccharide biosynthesis - Sinorhizobium chiapasense
KEGG pathway schp00540
Organism: Sinorhizobium chiapasense (Prokaryotes > Bacteria > Alphaproteobacteria > Sinorhizobium)
Derived from the reference map by orthology, which does not show that the pathway is active here.
Class: Metabolism > Glycan biosynthesis and metabolism

KDO2-lipid A biosynthesis, Raetz pathway, LpxL-LpxM type (module M00060, partly present):
Step 1: UDP-N-acetyl-alpha-D-glucosamine => UDP-3-O-(3-hydroxytetradecanoyl)-N-acetylglucosamine. (3R)-3-Hydroxytetradecanoyl-[acyl-carrier protein] + UDP-N-acetyl-alpha-D-glucosamine <=> Acyl-carrier protein + UDP-3-O-(3-hydroxytetradecanoyl)-N-acetylglucosamine (R04567, EC 2.3.1.129). Catalysed by UDP-N-acetylglucosamine acyltransferase: lpxA (RB548_06720).
Step 2: UDP-3-O-(3-hydroxytetradecanoyl)-N-acetylglucosamine => UDP-3-O-(3-hydroxytetradecanoyl)-D-glucosamine. UDP-3-O-(3-hydroxytetradecanoyl)-N-acetylglucosamine + H2O <=> UDP-3-O-(3-hydroxytetradecanoyl)-D-glucosamine + Acetate (R04587, EC 3.5.1.108). Catalysed by UDP-3-O-[3-hydroxymyristoyl] N-acetylglucosamine deacetylase: lpxC (RB548_12480).
Step 3: UDP-3-O-(3-hydroxytetradecanoyl)-D-glucosamine => UDP-2,3-bis(3-hydroxytetradecanoyl)glucosamine. UDP-3-O-(3-hydroxytetradecanoyl)-D-glucosamine + (3R)-3-Hydroxytetradecanoyl-[acyl-carrier protein] <=> UDP-2,3-bis(3-hydroxytetradecanoyl)glucosamine + Acyl-carrier protein (R04550, EC 2.3.1.191). Catalysed by UDP-3-O-[3-hydroxymyristoyl] glucosamine N-acyltransferase: lpxD (RB548_06710).
Step 4: UDP-2,3-bis(3-hydroxytetradecanoyl)glucosamine => Lipid X. UDP-2,3-bis(3-hydroxytetradecanoyl)glucosamine + H2O <=> UMP + Lipid X (R04549, EC 3.6.1.54). Catalysed by UDP-2,3-diacylglucosamine hydrolase: RB548_06725.
Step 5: UDP-2,3-bis(3-hydroxytetradecanoyl)glucosamine + Lipid X => Lipid A disaccharide. UDP-2,3-bis(3-hydroxytetradecanoyl)glucosamine + Lipid X <=> UDP + Lipid A disaccharide (R04606, EC 2.4.1.182). Catalysed by lipid-A-disaccharide synthase: lpxB (RB548_06730).
Step 6: Lipid A disaccharide => 2,3,2'3'-Tetrakis(3-hydroxytetradecanoyl)-D-glucosaminyl-1,6-beta-D-glucosamine 1,4'-bisphosphate. ATP + Lipid A disaccharide <=> ADP + 2,3,2'3'-Tetrakis(3-hydroxytetradecanoyl)-D-glucosaminyl-1,6-beta-D-glucosamine 1,4'-bisphosphate (R04657, EC 2.7.1.130). Catalysed by tetraacyldisaccharide 4'-kinase: lpxK (RB548_02740).
Step 7: 2,3,2'3'-Tetrakis(3-hydroxytetradecanoyl)-D-glucosaminyl-1,6-beta-D-glucosamine 1,4'-bisphosphate => 3-Deoxy-D-manno-octulosonyl-lipid IV(A). 2,3,2'3'-Tetrakis(3-hydroxytetradecanoyl)-D-glucosaminyl-1,6-beta-D-glucosamine 1,4'-bisphosphate + CMP-3-deoxy-D-manno-octulosonate <=> 3-Deoxy-D-manno-octulosonyl-lipid IV(A) + CMP (R04658, EC 2.4.99.12). Catalysed by 3-deoxy-D-manno-octulosonic-acid transferase: waaA (RB548_02730).
Step 8: 3-Deoxy-D-manno-octulosonyl-lipid IV(A) => KDO2-lipid IVA. 3-Deoxy-D-manno-octulosonyl-lipid IV(A) + CMP-3-deoxy-D-manno-octulosonate <=> KDO2-lipid IVA + CMP (R05074, EC 2.4.99.13). Catalysed by 3-deoxy-D-manno-octulosonic-acid transferase: waaA.
Step 9: KDO2-lipid IVA => Lauroyl-KDO2-lipid IV(A). Dodecanoyl-[acyl-carrier protein] + KDO2-lipid IVA <=> Lauroyl-KDO2-lipid IV(A) + Acyl-carrier protein (R05146, EC 2.3.1.241). Catalysed by Kdo2-lipid IVA lauroyltransferase/acyltransferase: RB548_08970.
Step 10: Lauroyl-KDO2-lipid IV(A) => KDO2-lipid A. Reaction R05075. No gene is listed for this step.

Further reactions:
* 1-Dephospho-KDO2-lipid A => 1-PEtN-KDO2-lipid A. Phosphatidylethanolamine + 1-Dephospho-KDO2-lipid A <=> Diacylglycerol + 1-PEtN-KDO2-lipid A (R12202, EC 2.7.8.43). Catalysed by lipid A ethanolaminephosphotransferase: RB548_28750.
* Lipid IVB => Deacyl-lipid IVB. Lipid IVB + H2O <=> Deacyl-lipid IVB + (R)-3-Hydroxymyristic acid (R12198, EC 3.1.1.-). Catalysed by lipid A 3-O-deacylase: RB548_08095.
* 2,3,2'3'-Tetrakis(3-hydroxytetradecanoyl)-D-glucosaminyl-1,6-beta-D-glucosamine 1,4'-bisphosphate => Deacyl-lipid IVA. 2,3,2'3'-Tetrakis(3-hydroxytetradecanoyl)-D-glucosaminyl-1,6-beta-D-glucosamine 1,4'-bisphosphate + H2O <=> Deacyl-lipid IVA + (R)-3-Hydroxymyristic acid (R12199, EC 3.1.1.-). Catalysed by lipid A 3-O-deacylase: RB548_08095.
* KDO2-lipid A => KDO2-lipid A 1-(2-aminoethyl diphosphate). Phosphatidylethanolamine + KDO2-lipid A <=> Diacylglycerol + KDO2-lipid A 1-(2-aminoethyl diphosphate) (R11555, EC 2.7.8.43). Catalysed by lipid A ethanolaminephosphotransferase: RB548_28750.
* KDO2-lipid A 1-(2-aminoethyl diphosphate) => KDO2-lipid A 1,4'-bis(2-aminoethyl diphosphate). Phosphatidylethanolamine + KDO2-lipid A 1-(2-aminoethyl diphosphate) <=> Diacylglycerol + KDO2-lipid A 1,4'-bis(2-aminoethyl diphosphate) (R11557, EC 2.7.8.43). Catalysed by lipid A ethanolaminephosphotransferase: RB548_28750.
* Octadecanoyl-[acyl-carrier protein] + H. pylori KDO2-lipid IVA <=> Stearoyl-KDO2-lipid IVA + Acyl-carrier protein (R12193, EC 2.3.1.-). Catalysed by Kdo2-lipid IVA lauroyltransferase/acyltransferase: RB548_08970.
* 3-Deoxy-D-manno-octulosonyl-lipid IV(A) + CMP-3-deoxy-D-manno-octulosonate <=> Di[3-deoxy-D-manno-octulosonyl]-lipid IV(A) + CMP (R06285, EC 2.4.99.13). Catalysed by 3-deoxy-D-manno-octulosonic-acid transferase: waaA.
